One subsystem of EMBL GEMs Zimmermannella bifida NBRC 103089, a genome-scale metabolic model of Zimmermannella bifida NBRC 103089: 58 reactions and 45 genes.
The model file names no subsystems; reactions are grouped by the subsystem or pathway that their identifiers have in BiGG, VMH, KEGG or MetaCyc, so a group may be only a fragment of its pathway.

reaction | equation | compartment | EC | gene rule | PMID
2 Phosphoglycolate transport inout via proton symport | H+ [extracellular space] + 2-Phosphoglycolate [extracellular space] <-> 2-Phosphoglycolate [cytosol] + H+ [cytosol] | several | - | - | -
L arabinitol transport via passive diffusion | L Arabinitol [extracellular space] <-> L Arabinitol [cytosol] | several | - | - | -
ACYSBMNt | Acetyl-cystine-bimane [cytosol] <-> Acetyl-cystine-bimane [extracellular space] | several | - | - | -
Adenosine transport in via proton symport | Adenosine [extracellular space] + H+ [extracellular space] -> Adenosine [cytosol] + H+ [cytosol] | several | - | WP_083524682.1 | -
Beta Alanine transport in via proton symport | Beta-Alanine [extracellular space] + H+ [extracellular space] -> Beta-Alanine [cytosol] + H+ [cytosol] | several | - | WP_083524587.1 | -
BMNt | Bimane [cytosol] <-> Bimane [extracellular space] | several | - | - | -
Calcium efflux  via ABC system | ATP [cytosol] + Calcium [cytosol] + H2O [cytosol] -> ADP [cytosol] + H+ [cytosol] + Phosphate [cytosol] + Calcium [extracellular space] | several | 3.6.3, 3.6.3.8 | WP_066057404.1 | -
Cadmium transport out via ABC system | ATP [cytosol] + Cadmium [cytosol] + H2O [cytosol] -> ADP [cytosol] + H+ [cytosol] + Phosphate [cytosol] + Cadmium [extracellular space] | several | 3.6.3.46 | WP_066057873.1 or WP_066058296.1 | -
Cadminum transport out via antiport | Cadmium [cytosol] + H+ [extracellular space] + Potassium [extracellular space] -> H+ [cytosol] + Potassium [cytosol] + Cadmium [extracellular space] | several | - | WP_066059596.1 | -
Citrate transport in via Co complex | Citrate [extracellular space] + Co2+ [extracellular space] + H+ [extracellular space] -> Citrate [cytosol] + Co2+ [cytosol] + H+ [cytosol] | several | - | - | -
Chloride transport via proton antiport (2:1) (periplasm) | H+ [cytosol] + 2 Chloride [extracellular space] <-> 2 Chloride [cytosol] + H+ [extracellular space] | several | - | - | -
Cytosine transport in via proton symport | Cytosine [extracellular space] + H+ [extracellular space] -> Cytosine [cytosol] + H+ [cytosol] | several | - | WP_083524682.1 | -
Cys Gly transport in via symport | Cys-Gly [extracellular space] + H+ [extracellular space] -> Cys-Gly [cytosol] + H+ [cytosol] | several | - | - | -
D-alanine transport via proton symport | D-Alanine [extracellular space] + H+ [extracellular space] <-> D-Alanine [cytosol] + H+ [cytosol] | several | - | WP_066056362.1 | -
D-serine transport via proton symport | H+ [extracellular space] + D-Serine [extracellular space] <-> H+ [cytosol] + D-Serine [cytosol] | several | - | WP_066056362.1 | -
Iron (II) transport via ABC system | ATP [cytosol] + H2O [cytosol] + Fe2+ [extracellular space] -> ADP [cytosol] + Fe2+ [cytosol] + H+ [cytosol] + Phosphate [cytosol] | several | - | WP_066054799.1 or WP_083524460.1 or (WP_013170750.1 and WP_013170751.1) | -
Iron (III) transport via ABC system | ATP [cytosol] + H2O [cytosol] + Fe3+ [extracellular space] -> ADP [cytosol] + Fe3+ [cytosol] + H+ [cytosol] + Phosphate [cytosol] | several | 3.6.3.30 | WP_013170750.1 and WP_013170751.1 | -
D-fructose transport via PEP:Pyr PTS | Phosphoenolpyruvate [cytosol] + D-Fructose [extracellular space] -> D-Fructose 1-phosphate [cytosol] + Pyruvate [cytosol] | several | - | - | -
D galactose transport in via proton symport | D-Galactose [extracellular space] + H+ [extracellular space] -> D-Galactose [cytosol] + H+ [cytosol] | several | - | - | -
D-glucuronate transport via proton symport, reversible | D-Glucuronate [extracellular space] + H+ [extracellular space] <-> D-Glucuronate [cytosol] + H+ [cytosol] | several | - | - | -
L-glutamine transport via ABC system | ATP [cytosol] + H2O [cytosol] + L-Glutamine [extracellular space] -> ADP [cytosol] + L-Glutamine [cytosol] + H+ [cytosol] + Phosphate [cytosol] | several | 3.6.3.21 | WP_066058150.1 and WP_066058154.1 and WP_066058157.1 and WP_066058160.1 | -
L-glutamate transport via ABC system | ATP [cytosol] + H2O [cytosol] + L-Glutamate [extracellular space] -> ADP [cytosol] + L-Glutamate [cytosol] + H+ [cytosol] + Phosphate [cytosol] | several | 3.6.3.21 | WP_066056930.1 and WP_083524498.1 | -
L glutamate transport via proton symport  reversible | L-Glutamate [extracellular space] + H+ [extracellular space] <-> L-Glutamate [cytosol] + H+ [cytosol] | several | - | WP_083524550.1 | -
Na+/glutamate symport | L-Glutamate [extracellular space] + Sodium [extracellular space] -> L-Glutamate [cytosol] + Sodium [cytosol] | several | - | WP_083524550.1 | -
Hexadecanoate transport via proton symport | H+ [periplasm] + Hexadecanoate (n-C16:0) [periplasm] -> H+ [cytosol] + Hexadecanoate (n-C16:0) [cytosol] | several | - | WP_066057249.1 | -
Mercury transport | Hg2+ [extracellular space] <-> Hg2+ [cytosol] | several | - | WP_066057178.1 | -
L histidine reversible transport via proton symport | H+ [extracellular space] + L-Histidine [extracellular space] <-> H+ [cytosol] + L-Histidine [cytosol] | several | - | WP_083524499.1 | -
Ydroxyphenylacetate transport in via proton symporter | H+ [extracellular space] + 4-Hydroxyphenylacetate [extracellular space] <-> H+ [cytosol] + 4-Hydroxyphenylacetate [cytosol] | several | - | - | -
L isoleucine reversible transport via proton symport | H+ [extracellular space] + L-Isoleucine [extracellular space] <-> H+ [cytosol] + L-Isoleucine [cytosol] | several | - | WP_083524641.1 | -
Inosine transport in via proton symport | H+ [extracellular space] + Inosine [extracellular space] -> H+ [cytosol] + Inosine [cytosol] | several | - | WP_083524682.1 | -
Inositol transport in via proton symport | H+ [extracellular space] + Myo-Inositol [extracellular space] <-> H+ [cytosol] + Myo-Inositol [cytosol] | several | - | - | -
Potassium ABC transporter | ATP [cytosol] + H2O [cytosol] + Potassium [extracellular space] -> ADP [cytosol] + H+ [cytosol] + Potassium [cytosol] + Phosphate [cytosol] | several | 3.6.3.12 | WP_066055832.1 and WP_066055836.1 and WP_066055839.1 | -
Potassium transport via uniport (facilitated diffusion) | Potassium [extracellular space] -> Potassium [cytosol] | several | - | WP_083524512.1 | -
Lactose transport via ABC system (import) | ATP [cytosol] + H2O [cytosol] + Lactose [extracellular space] -> ADP [cytosol] + H+ [cytosol] + Lactose [cytosol] + Phosphate [cytosol] | several | - | WP_066057289.1 and WP_083524518.1 and WP_083524519.1 | -
L leucine reversible transport via proton symport | H+ [extracellular space] + L-Leucine [extracellular space] <-> H+ [cytosol] + L-Leucine [cytosol] | several | - | WP_083524641.1 | -
L LACt3 | L-Lactate [cytosol] + H+ [extracellular space] -> H+ [cytosol] + L-Lactate [extracellular space] | several | - | WP_066056708.1 | -
MALTHPabc | ATP [cytosol] + H2O [cytosol] + Maltoheptaose [extracellular space] -> ADP [cytosol] + H+ [cytosol] + Maltoheptaose [cytosol] + Phosphate [cytosol] | several | - | - | -
Magnesium transport in/out via permease (no H+) | Magnesium [extracellular space] -> Magnesium [cytosol] | several | - | WP_083524431.1 or WP_083524557.1 | -
Manganese transport via ABC system | ATP [cytosol] + H2O [cytosol] + Mn2+ [extracellular space] -> ADP [cytosol] + H+ [cytosol] + Mn2+ [cytosol] + Phosphate [cytosol] | several | 3.6.3.35 | (WP_066057229.1 and WP_066059344.1 and WP_083524667.1) or (WP_066059148.1 and WP_083524647.1 and WP_083524648.1 and WP_083524652.1) | -
Molybdate transport via ABC system | ATP [cytosol] + H2O [cytosol] + Molybdate [extracellular space] -> ADP [cytosol] + H+ [cytosol] + Molybdate [cytosol] + Phosphate [cytosol] | several | 3.6.3.29 | - | -
Sodium proton antiporter (H:NA is 2) | Sodium [cytosol] + 2 H+ [extracellular space] -> 2 H+ [cytosol] + Sodium [extracellular space] | several | - | WP_083524612.1 | -
O-antigen unit (O5) translocase | H+ [periplasm] + Undecaprenyl diphosphate galactose-rhamnose-mannose-abequose-acetyl [cytosol] -> H+ [cytosol] + Undecaprenyl diphosphate galactose-rhamnose-mannose-abequose-acetyl [periplasm] | several | - | - | -
O-antigen unit (O5) translocase | Undecaprenyl diphosphate galactose-rhamnose-mannose-abequose-acetyl [periplasm] -> Undecaprenyl diphosphate galactose-rhamnose-mannose-abequose-acetyl [extracellular space] | several | - | - | -
Pdima translocase | Phthiocerol dimycocerosate A (Mtb) [cytosol] -> Phthiocerol dimycocerosate A (Mtb) [extracellular space] | several | - | - | -
Phosphate transport via ABC system | ATP [cytosol] + H2O [cytosol] + Phosphate [extracellular space] -> ADP [cytosol] + H+ [cytosol] + 2 Phosphate [cytosol] | several | 3.6.3.27 | WP_066056759.1 | -
Riboflavin transport in via proton symport | H+ [extracellular space] + Riboflavin [extracellular space] -> H+ [cytosol] + Riboflavin [cytosol] | several | - | - | -
L serine reversible transport via proton symport | H+ [extracellular space] + L-Serine [extracellular space] <-> H+ [cytosol] + L-Serine [cytosol] | several | - | WP_066056362.1 | -
Sulfate transport in via proton symport | H+ [extracellular space] + Sulfate [extracellular space] -> H+ [cytosol] + Sulfate [cytosol] | several | - | WP_066059390.1 | -
Spermidine transport via ABC system | ATP [cytosol] + H2O [cytosol] + Spermidine [extracellular space] -> ADP [cytosol] + H+ [cytosol] + Phosphate [cytosol] + Spermidine [cytosol] | several | 3.6.3.31 | - | -
Sulfur diffusion | Sulfur [extracellular space] <-> Sulfur [cytosol] | several | - | none (spontaneous) | -
Taurine transport via ABC system | ATP [cytosol] + H2O [cytosol] + Taurine [extracellular space] -> ADP [cytosol] + H+ [cytosol] + Phosphate [cytosol] + Taurine [cytosol] | several | 3.6.3.36 | - | -
Thymine transport inout via proton symport | H+ [extracellular space] + Thymine [extracellular space] <-> H+ [cytosol] + Thymine [cytosol] | several | - | - | -
Uracil transport in via proton symport | H+ [extracellular space] + Uracil [extracellular space] -> H+ [cytosol] + Uracil [cytosol] | several | - | WP_066056034.1 | -
L valine reversible transport via proton symport | H+ [extracellular space] + L-Valine [extracellular space] <-> H+ [cytosol] + L-Valine [cytosol] | several | - | WP_083524641.1 | -
Copper transport via ABC system | ATP [cytosol] + H2O [cytosol] + Cu2+ [extracellular space] -> ADP [cytosol] + Cu2+ [cytosol] + H+ [cytosol] + Phosphate [cytosol] | several | 3.6.3.4 | WP_083524533.1 | -
Copper export via ATPase | ATP [cytosol] + Cu2+ [cytosol] + H2O [cytosol] -> ADP [cytosol] + H+ [cytosol] + Phosphate [cytosol] + Cu2+ [extracellular space] | several | 3.6.3.4 | WP_066057178.1 or WP_066057209.1 or WP_083524533.1 | -
Zinc transport out via antiport | Zinc [cytosol] + H+ [extracellular space] + Potassium [extracellular space] -> H+ [cytosol] + Potassium [cytosol] + Zinc [extracellular space] | several | - | WP_066059596.1 | -
Zinc transport via ABC system | ATP [cytosol] + H2O [cytosol] + Zinc [extracellular space] -> ADP [cytosol] + H+ [cytosol] + Phosphate [cytosol] + Zinc [cytosol] | several | 3.6.3.5 | WP_066057229.1 and WP_066059344.1 and WP_083524667.1 | -

Genes: WP_083524682.1, WP_083524587.1, WP_066057404.1, WP_066057873.1, WP_066058296.1, WP_066059596.1, WP_083524533.1, WP_066057178.1, WP_066057209.1, WP_066056362.1, WP_066054799.1, WP_083524460.1, WP_013170750.1, WP_013170751.1, WP_066058150.1, WP_066058154.1, WP_066058157.1, WP_066058160.1, WP_066056930.1, WP_083524498.1, WP_083524550.1, WP_066057249.1, WP_083524499.1, WP_083524641.1, WP_066055832.1, WP_066055836.1, WP_066055839.1, WP_083524512.1, WP_066057289.1, WP_083524518.1, WP_083524519.1, WP_066056708.1, WP_083524431.1, WP_083524557.1, WP_066057229.1, WP_066059344.1, WP_083524667.1, WP_066059148.1, WP_083524647.1, WP_083524648.1, WP_083524652.1, WP_083524612.1, WP_066056759.1, WP_066059390.1, WP_066056034.1

Subsystem: Transport